# Photosynthesis > photophosphorylation > photosystem II > photosynthetic acclimation > non-photochemical quenching (NPQ) > qE/qZ-type quenching > regulatory protein (DLDG1)

Organism: Tarenaya hassleriana
Source: MapMan bin assignment (PLAZA 5.0)

Genes assigned to this bin (2):
- THA.LOC104803572
- THA.LOC104804495

Identifier: 1.1.1.5.3.1.5
Parent bin: Photosynthesis > photophosphorylation > photosystem II > photosynthetic acclimation > non-photochemical quenching (NPQ) > qE/qZ-type quenching
